Organism: Salvia bowleyana
Source: MapMan bin assignment (PLAZA 5.0)

Genes assigned to this bin (6):
SalBow1G1004, SalBow1G1449, SalBow2G1689, SalBow3G3404, SalBow5G0254, SalBow6G1746

MapMan bin: Redox homeostasis > thiol-based redox regulation > thioredoxin activities > atypical thioredoxin (ACHT)
Identifier: 10.4.3.5
Parent bin: Redox homeostasis > thiol-based redox regulation > thioredoxin activities
